DTDP-L-rhamnose biosynthesis in Sphaerochaeta globosa str. Buddy

Class: Carbohydrate biosynthesis. Proteins placed by automatic annotation (unreviewed entries).

Member: dTDP-4-dehydrorhamnose 3,5-epimerase (EC 5.1.3.13). Genes: SpiBuddy_0382 (F0RXU1), SpiBuddy_0389 (F0RXU8)
  dTDP-4-dehydro-6-deoxy-alpha-D-glucose = dTDP-4-dehydro-beta-L-rhamnose [RHEA:16969]
Member: dTDP-4-dehydrorhamnose reductase (EC 1.1.1.133). Genes: SpiBuddy_0380 (F0RXT9), SpiBuddy_0387 (F0RXU6)
  dTDP-beta-L-rhamnose + NADP(+) = dTDP-4-dehydro-beta-L-rhamnose + NADPH + H(+) [RHEA:21796]
